A KEGG organism pathway
Organism: Nannospalax galili (Upper Galilee mountains blind mole rat) (Eukaryotes > Animals > Mammals > Rodents)
Derived from the reference map by orthology, which does not show that the pathway is active here.

## Interactions and regulation (reference wiring, genes placed by orthology)
Ngf activates Ntrk1 and Ngfr by binding.
Ntrk1 activates Kidins220, Sh2b2, Sh2b1/Sh2b3, Shc1 group (Shc1, Shc2, Shc3, Shc4) and Irs1 by phosphorylation.
Ntrk1 activates Frs2 and Plcg1/Plcg2/103725694 [PLCG2].
Ntrk1 binds Grb2, Abl1 and Matk.
Frs2 binds Crk/Crkl.
Crk/Crkl binds Rapgef1.
Rapgef1 activates Rap1a/Rap1b.
Rap1a/Rap1b activates Braf.
Braf activates Map2k1/Map2k2.
Map2k1/Map2k2 activates Mapk3/Mapk1 by phosphorylation.
Mapk3/Mapk1 activates Rps6ka6 group (Rps6ka6, Rps6ka2, Rps6ka3, Rps6ka1) and Rps6ka5 by phosphorylation.
Mapk3/Mapk1 inhibits Hras/Kras/Nras by phosphorylation.
Hras/Kras/Nras activates Raf1/Braf and Pik3r2 group (Pik3r2, Pik3r3, Pik3r1, Pik3cd, Pik3ca, Pik3cb).
Hras/Kras/Nras indirectly activates Map3k3.
Hras/Kras/Nras indirectly activates Mapk12 group (Mapk12, Mapk11, Mapk13, Mapk14) by phosphorylation.
Map3k3 activates Map2k5 by phosphorylation.
Map2k5 activates Mapk7 by phosphorylation.
Mapk7 activates Rps6ka6 group by phosphorylation.
Rps6ka6 group activates Atf4 by phosphorylation.
Rps6ka6 group inhibits Hras/Kras/Nras by phosphorylation.
Atf4 induces expression of Bcl2.
Raf1/Braf activates Map2k1/Map2k2 by phosphorylation.
Mapk12 group activates Mapkapk2 by phosphorylation.
Mapkapk2 activates Atf4.
Pik3r2 group activates Akt3/Akt2/Akt1 and Pdpk1 via Phosphatidylinositol-3,4,5-trisphosphate.
Pdpk1 activates Akt3/Akt2/Akt1.
Akt3/Akt2/Akt1 indirectly phosphorylates Nfkbib/Nfkbia/Nfkbie.
Akt3/Akt2/Akt1 inhibits Foxo3, Bad and Gsk3b by phosphorylation.
Foxo3 induces expression of Faslg.
Nfkbib/Nfkbia/Nfkbie dissociates from Nfkb1/Rela.
Rps6ka5 activates Atf4 by phosphorylation.
Kidins220 binds Crk/Crkl.
Sh2b1/Sh2b3 binds Grb2.
Grb2 binds Sos2/Sos1 and Ptpn11.
Ptpn11 binds Pik3r2 group.
Sos2/Sos1 activates Hras/Kras/Nras.
Sh2b2 binds Grb2.
Irs1 activates Pik3r2 group.
Shc1 group binds Gab1 and Grb2.
Gab1 binds Pik3r2 group.
Plcg1/Plcg2/103725694 [PLCG2] activates Prkcd via Diacylglycerol.
Plcg1/Plcg2/103725694 [PLCG2] activates Calm1 group (Calm1, Calm3, Calm2, Calml4, Calml5, Calml3, Calml6, 103729208 [CALM]) via Calcium cation.
Calm1 group activates Camk2b group (Camk2b, Camk2g, Camk2d, Camk2a, Camk4).
Camk2b group indirectly activates Atf4.
Prkcd activates Map2k1/Map2k2.
Ngfr binds Arhgdia/Arhgdig/Arhgdib, Prdm4, Maged1, Traf6, Znf274, Ripk2, Irak1 group (Irak1, Irak2, Irak3, Irak4) and Sort1.
Ngfr inhibits Rhoa/103743359 [RHOA].
Ngfr activates Cdc42, Rac1 and Bex3.
Ngfr inhibits Pik3r2 group via N-Acylsphingosine.
Arhgdia/Arhgdig/Arhgdib activates Rhoa/103743359 [RHOA].
Traf6 ubiquitinates Znf274.
Traf6 activates Mapk8/Mapk10/Mapk9.
Mapk8/Mapk10/Mapk9 activates Jun and Tp53.
Tp53 activates Bax.
Bex3 binds Ywhae.
Rac1 activates Map3k1 and Map3k5.
Map3k5 activates Map2k7.
Map2k7 activates Mapk8/Mapk10/Mapk9.
Map3k1 activates Map2k7.
Cdc42 activates Map3k1 and Map3k5.
Bdnf activates Ntrk2 and Ngfr by binding.
Ntrk2 activates Sh2b2, Sh2b1/Sh2b3, Shc1 group and Irs1 by phosphorylation.
Ntrk2 binds Grb2, Abl1 and Matk.
Ntrk2 activates Plcg1/Plcg2/103725694 [PLCG2].
Ntf4 activates Ntrk2 and Ngfr by binding.
Ntf3 activates Ntrk1, Ntrk2, Ntrk3 and Ngfr by binding.
Ntrk3 activates Sh2b2, Sh2b1/Sh2b3, Shc1 group and Irs1 by phosphorylation.
Ntrk3 binds Grb2, Abl1 and Matk.
Ntrk3 activates Plcg1/Plcg2/103725694 [PLCG2].
Tp73 inhibits Tp53.
The complex of Irak1 group + Traf6 indirectly activates Ikbkb.
Ikbkb phosphorylates Nfkbib/Nfkbia/Nfkbie.

## Genes
Rps6ka5 (103724612): ribosomal protein S6 kinase A5 [K04445; EC 2.7.11.1]
Calm1 (103724616): calmodulin 1 [K02183]
Calm3 (103724738): calmodulin 3 [K02183]
Map3k5 (103724902): mitogen-activated protein kinase kinase kinase 5 [K04426; EC 2.7.11.25]
Rela (103724994): RELA proto-oncogene, NF-kB subunit [K04735]
Psen2 (103725095): presenilin 2 [K04522; EC 3.4.23.-]
Rps6ka6 (103725267): ribosomal protein S6 kinase A6 [K04373; EC 2.7.11.1]
Znf274 (103725519): zinc finger protein 274 [K12458]
103725694: 1-phosphatidylinositol 4,5-bisphosphate phosphodiesterase gamma-2-like [K05859; EC 3.1.4.11]
Calm2 (103725745): calmodulin 2 [K02183]
Mapkapk2 (103725934): mitogen-activated protein kinase-activated protein kinase 2 [K04443; EC 2.7.11.1]
Braf (103726107): B-Raf proto-oncogene, serine/threonine kinase [K04365; EC 2.7.11.1]
Shc3 (103726215): SHC adaptor protein 3 [K17448]
Frs2 (103726237): fibroblast growth factor receptor substrate 2 [K12461]
Mapk3 (103726390): mitogen-activated protein kinase 3 [K04371; EC 2.7.11.24]
Sh2b1 (103726405): SH2B adaptor protein 1 [K12459]
Rac1 (103726484): ras-related C3 botulinum toxin substrate 1 (rho family, small GTP binding protein Rac1) [K04392]
Map2k7 (103726522): mitogen-activated protein kinase kinase 7 [K04431; EC 2.7.12.2]
Ikbkb (103726621): inhibitor of nuclear factor kappa B kinase subunit beta [K07209; EC 2.7.11.10]
Pik3r2 (103726879): phosphoinositide-3-kinase regulatory subunit 2 [K02649]
Ntf3 (103727536): neurotrophin 3 [K04356]
Abl1 (103727721): ABL proto-oncogene 1, non-receptor tyrosine kinase [K06619; EC 2.7.10.2]
Irs1 (103727788): insulin receptor substrate 1 [K16172]
Nfkb1 (103728077): nuclear factor kappa B subunit 1 [K02580]
Mapk7 (103728439): mitogen-activated protein kinase 7 [K04464; EC 2.7.11.24]
Irak4 (103728592): interleukin 1 receptor associated kinase 4 [K04733; EC 2.7.11.1]
103729208: calmodulin-alpha-like [K02183]
Ripk2 (103729531): receptor interacting serine/threonine kinase 2 [K08846; EC 2.7.11.1]
Arhgdia (103730243): Rho GDP dissociation inhibitor alpha [K12462]
Pik3r3 (103730305): phosphoinositide-3-kinase regulatory subunit 3 [K02649]
Ywhae (103730504): tyrosine 3-monooxygenase/tryptophan 5-monooxygenase activation protein epsilon [K06630]
Crk (103730505): CRK proto-oncogene, adaptor protein [K04438]
Nfkbie (103730765): NFKB inhibitor epsilon [K05872]
Irak3 (103730812): interleukin 1 receptor associated kinase 3 [K04732; EC 2.7.11.1]
Irak1 (103731212): interleukin 1 receptor associated kinase 1 [K04730; EC 2.7.11.1]
Sos2 (103731514): SOS Ras/Rho guanine nucleotide exchange factor 2 [K03099]
Grb2 (103732729): growth factor receptor bound protein 2 [K04364]
Shc4 (103733036): SHC adaptor protein 4 [K17449]
Pik3cd (103733121): phosphatidylinositol-4,5-bisphosphate 3-kinase catalytic subunit delta [K00922; EC 2.7.1.153]
Sh2b2 (103733485): SH2B adaptor protein 2 [K07193]
Bex3 (103733505): brain expressed X-linked 3 [K12465]
Nfkbia (103734016): NFKB inhibitor alpha [K04734]
Rap1a (103734905): RAP1A, member of RAS oncogene family [K04353]
Nras (103734938): neuroblastoma RAS viral oncogene homolog [K07828]
Ngf (103734944): nerve growth factor [K02582]
Camk2b (103734983): calcium/calmodulin dependent protein kinase II beta [K04515; EC 2.7.11.17]
Mapk8 (103735023): mitogen-activated protein kinase 8 [K04440; EC 2.7.11.24]
Mapk12 (103735473): mitogen-activated protein kinase 12 [K04441; EC 2.7.11.24]
Mapk11 (103735474): mitogen-activated protein kinase 11 [K04441; EC 2.7.11.24]
Rps6ka2 (103735725): ribosomal protein S6 kinase A2 [K04373; EC 2.7.11.1]
Rps6ka3 (103736232): ribosomal protein S6 kinase A3 [K04373; EC 2.7.11.1]
Kras (103736717): KRAS proto-oncogene, GTPase [K07827]
Map2k1 (103736801): mitogen-activated protein kinase kinase 1 [K04368; EC 2.7.12.2]
Map2k5 (103736811): mitogen-activated protein kinase kinase 5 [K04463; EC 2.7.12.2]
Calml4 (103736816): calmodulin like 4 [K02183]
Camk2g (103736933): calcium/calmodulin dependent protein kinase II gamma [K04515; EC 2.7.11.17]
Rps6ka1 (103737117): ribosomal protein S6 kinase A1 [K04373; EC 2.7.11.1]
Calml5 (103737133): calmodulin like 5 [K02183]
Calml3 (103737134): calmodulin like 3 [K02183]
Jun (103737138): Jun proto-oncogene, AP-1 transcription factor subunit [K04448]
Matk (103737266): megakaryocyte-associated tyrosine kinase [K08888; EC 2.7.10.2]
Map2k2 (103737276): mitogen-activated protein kinase kinase 2 [K04369; EC 2.7.12.2]
Shc2 (103737407): SHC adaptor protein 2 [K17447]
Ngfr (103738367): nerve growth factor receptor [K02583]
Pik3ca (103738596): phosphatidylinositol-4,5-bisphosphate 3-kinase catalytic subunit alpha [K00922; EC 2.7.1.153]
Pik3r1 (103738715): phosphoinositide-3-kinase regulatory subunit 1 [K02649]
Bad (103738795): BCL2 associated agonist of cell death [K02158]
Mapk13 (103739659): mitogen-activated protein kinase 13 [K04441; EC 2.7.11.24]
Mapk14 (103739660): mitogen-activated protein kinase 14 [K04441; EC 2.7.11.24]
Map3k1 (103739909): mitogen-activated protein kinase kinase kinase 1 [K04416; EC 2.7.11.25]
Bcl2 (103740099): BCL2, apoptosis regulator [K02161]
Faslg (103740694): Fas ligand [K04389]
Mapk1 (103741442): mitogen-activated protein kinase 1 [K04371; EC 2.7.11.24]
Crkl (103741458): CRK like proto-oncogene, adaptor protein [K04438]
Gsk3b (103741948): glycogen synthase kinase 3 beta [K03083; EC 2.7.11.26]
Prdm4 (103742115): PR/SET domain 4 [K12463; EC 2.1.1.-]
Gab1 (103742387): GRB2 associated binding protein 1 [K09593]
Rapgef1 (103742879): Rap guanine nucleotide exchange factor 1 [K06277]
Pik3cb (103742946): phosphatidylinositol-4,5-bisphosphate 3-kinase catalytic subunit beta [K00922; EC 2.7.1.153]
Camk2d (103743264): calcium/calmodulin dependent protein kinase II delta [K04515; EC 2.7.11.17]
103743359: transforming protein RhoA-like [K04513]
Bax (103743639): BCL2 associated X, apoptosis regulator [K02159]
Ntf4 (103743645): neurotrophin 4 [K12457]
Sos1 (103743944): SOS Ras/Rac guanine nucleotide exchange factor 1 [K03099]
Pdpk1 (103743959): 3-phosphoinositide dependent protein kinase 1 [K06276; EC 2.7.11.1]
Map3k3 (103744757): mitogen-activated protein kinase kinase kinase 3 [K04421; EC 2.7.11.25]
Rap1b (103745076): RAP1B, member of RAS oncogene family [K07836]
Ptpn11 (103745559): protein tyrosine phosphatase, non-receptor type 11 [K07293; EC 3.1.3.48]
Sh2b3 (103745577): SH2B adaptor protein 3 [K12459]
Maged1 (103745664): MAGE family member D1 [K12464]
Cdc42 (103746394): cell division cycle 42 [K04393]
Akt3 (103746884): AKT serine/threonine kinase 3 [K04456; EC 2.7.11.1]
Camk2a (103747079): calcium/calmodulin dependent protein kinase II alpha [K04515; EC 2.7.11.17]
Ntrk2 (103747093): neurotrophic receptor tyrosine kinase 2 [K04360; EC 2.7.10.1]
Plcg1 (103747244): phospholipase C gamma 1 [K01116; EC 3.1.4.11]
Psen1 (103747390): presenilin 1 [K04505; EC 3.4.23.-]
Kidins220 (103747635): kinase D interacting substrate 220 [K12460]
Sort1 (103747872): sortilin 1 [K12388]
Arhgdig (103748221): Rho GDP dissociation inhibitor gamma [K12462]
Bdnf (103748489): brain derived neurotrophic factor [K04355]
Atf4 (103748563): activating transcription factor 4 [K04374]
Plcg2 (103748739): 1-phosphatidylinositol 4,5-bisphosphate phosphodiesterase gamma-2 [K05859; EC 3.1.4.11]
Mapk10 (103748972): mitogen-activated protein kinase 10 [K04440; EC 2.7.11.24]
Prkcd (103749021): protein kinase C delta [K06068; EC 2.7.11.13]
Mapk9 (103749366): mitogen-activated protein kinase 9 [K04440; EC 2.7.11.24]
Traf6 (103749513): TNF receptor associated factor 6 [K03175; EC 2.3.2.27]
Foxo3 (103749566): forkhead box O3 [K09408]
Tp73 (103749787): tumor protein p73 [K10148]
Calml6 (103749800): calmodulin like 6 [K02183]
Ntrk3 (103749925): neurotrophic receptor tyrosine kinase 3 [K05101; EC 2.7.10.1]
Rhoa (103750189): ras homolog family member A [K04513]
Ntrk1 (103750263): neurotrophic receptor tyrosine kinase 1 [K03176; EC 2.7.10.1]
Nfkbib (103750726): NFKB inhibitor beta [K02581]
Akt2 (103750757): AKT serine/threonine kinase 2 [K04456; EC 2.7.11.1]
Hras (103751075): HRas proto-oncogene, GTPase [K02833]
Shc1 (103751254): SHC adaptor protein 1 [K06279]
Irak2 (103751434): interleukin 1 receptor associated kinase 2 [K04731; EC 2.7.11.1]
Raf1 (103751450): Raf-1 proto-oncogene, serine/threonine kinase [K04366; EC 2.7.11.1]
Tp53 (103752115): tumor protein p53 [K04451]
Camk4 (103752296): calcium/calmodulin dependent protein kinase IV [K05869; EC 2.7.11.17]
Arhgdib (103752313): Rho GDP dissociation inhibitor beta [K12462]
Akt1 (103752536): AKT serine/threonine kinase 1 [K04456; EC 2.7.11.1]

## Compounds on the reference map, across all species
Calcium cation; Diacylglycerol; N-Acylsphingosine; D-myo-Inositol 1,4,5-trisphosphate; Phosphatidylinositol-3,4,5-trisphosphate

Name of this pathway: Neurotrophin signaling pathway - Nannospalax galili (Upper Galilee mountains blind mole rat)
KEGG pathway ngi04722
Class: Organismal Systems > Nervous system

Neurotrophins are a family of trophic factors involved in differentiation and survival of neural cells. The neurotrophin family consists of nerve growth factor (NGF), brain derived neurotrophic factor (BDNF), neurotrophin 3 (NT-3), and neurotrophin 4 (NT-4). Neurotrophins exert their functions through engagement of Trk tyrosine kinase receptors or p75 neurotrophin receptor (p75NTR). Neurotrophin/Trk signaling is regulated by connecting a variety of intracellular signaling cascades, which include MAPK pathway, PI-3 kinase pathway, and PLC pathway, transmitting positive signals like enhanced survival and growth. On the other hand, p75NTR transmits both positive and nagative signals. These signals play an important role for neural development and additional higher-order activities such as learning and memory.

## Related pathways
MAPK signaling pathway; Ubiquitin mediated proteolysis; Apoptosis; Long-term potentiation; Regulation of actin cytoskeleton
